HDR through Homologous Recombination (HRR) or Single Strand Annealing (SSA)

Organism: Mus musculus
Source: Reactome R-MMU-5693567

Inferred computationally, by protein orthology, from the curated human pathway; names of forms and residue numbers follow that pathway's proteins.

Evidence (PubMed): 20965415

Part of: Homology Directed Repair
Child pathways:
- Processing of DNA double-strand break ends (followed by: HDR through Single Strand Annealing (SSA); HDR through Homologous Recombination (HRR))
- HDR through Homologous Recombination (HRR)
- HDR through Single Strand Annealing (SSA)

Members (sub-pathways included) (112): Abl1, Abraxas1, Atm, Atr, Atrip, Babam1, Babam2, Bard1, Blm, Brca1, Brca2, Brcc3, Brip1, Ccna1, Ccna2, Cdk2, Chek1, Clspn, Dna2, Eme1, Eme2, Ercc1, Ercc4, Exo1, Fignl1, Firrm, Gen1, H2ax, H2bc1, H2bc12, H2bc18, H2bc21, H2bc22, H2bc26, H2bc27, H2bc3, H2bc4, H2bc7, H2bc9, H3f4, H4c1, Herc2, Hus1, Kat5, Lig1, Mdc1, Mre11a, Mus81, Nbn, Nsd2, Palb2, Pcna, Pias4, Pold1, Pold2, Pold3, Pold4, Pole, Pole2, Pole3, Pole4, Polh, Polk, Ppp4c, Ppp4r2, Rad1, Rad17, Rad50, Rad51, Rad51ap1, Rad51b, Rad51c, Rad51d, Rad52, Rad9a, Rad9b, Rbbp8, Rfc1, Rfc2, Rfc3, Rfc4, Rfc5, Rhno1, Rmi1, Rmi2, Rnf168, Rnf4, Rnf8, Rpa1, Rpa2, Rpa3, Rps27a, Sirt6, Slx1b, Slx4, Spidr, Sumo2, Timeless, Tipin, Top3a, Topbp1, Trp53bp1, Uba52, Ubb, Ubc, Ube2i, Ube2n, Ube2v2, Uimc1, Wrn, Xrcc2, Xrcc3